# Vesicle trafficking > post-Golgi trafficking > target membrane fusion > membrane fusion complexes > Qa-type SNARE components

Organism: Pisum sativum
Source: MapMan bin assignment (PLAZA 5.0)

Vesicle trafficking > post-Golgi trafficking > target membrane fusion > membrane fusion complexes > Qa-type SNARE components > SYP1-group component (10):
- Psat0s1616g0120
- Psat1g095320
- Psat1g208200
- Psat2g158400
- Psat2g178840
- Psat3g028840
- Psat5g264800
- Psat6g088840
- Psat6g108120
- Psat7g109560

Vesicle trafficking > post-Golgi trafficking > target membrane fusion > membrane fusion complexes > Qa-type SNARE components > SYP2-group component (5):
Psat7g215760, Psat3g083360, Psat2g101680, Psat3g091920, Psat4g122440

Vesicle trafficking > post-Golgi trafficking > target membrane fusion > membrane fusion complexes > Qa-type SNARE components > SYP3-group component (2):
Psat2g012720, Psat5g026920

Vesicle trafficking > post-Golgi trafficking > target membrane fusion > membrane fusion complexes > Qa-type SNARE components > SYP4-group component (2):
Psat3g021120, Psat6g152360

Vesicle trafficking > post-Golgi trafficking > target membrane fusion > membrane fusion complexes > Qa-type SNARE components > SYP8-group component (1):
Psat1g037840

Identifier: 22.3.5.1.1
Parent bin: Vesicle trafficking > post-Golgi trafficking > target membrane fusion > membrane fusion complexes
Child terms with annotated genes: Vesicle trafficking > post-Golgi trafficking > target membrane fusion > membrane fusion complexes > Qa-type SNARE components > SYP1-group component (10); Vesicle trafficking > post-Golgi trafficking > target membrane fusion > membrane fusion complexes > Qa-type SNARE components > SYP2-group component (5); Vesicle trafficking > post-Golgi trafficking > target membrane fusion > membrane fusion complexes > Qa-type SNARE components > SYP3-group component (2); Vesicle trafficking > post-Golgi trafficking > target membrane fusion > membrane fusion complexes > Qa-type SNARE components > SYP4-group component (2); Vesicle trafficking > post-Golgi trafficking > target membrane fusion > membrane fusion complexes > Qa-type SNARE components > SYP8-group component (1)
